fatty acid beta-oxidation V (unsaturated, odd number, di-isomerase-dependent)

Organism: Calotropis gigantea
Source: CgiganteaCyc enzyme list, placed on PMN pathways by enzyme name (computationally predicted pathway/genome database)

Identifier: PWY-6837
Pathway class: Fatty Acid Degradation
Linked pathways: a (2E)-2-enoyl-CoA -> fatty acid β-oxidation (peroxisome); a (5Z)-alkan-5-enoyl-CoA -> fatty acid β-oxidation (peroxisome)
Evidence in the reference record: computational

Summary (from the reference record of this pathway):
This is an alternative degradation route of fatty acids with cis-double bonds on odd-number carbons, for example, oleate, that was proposed after the identification of a delta3,5-delta2,4-dienoyl-CoA isomerase from yeast [PMID 10455114]. The physiological role of the yeast DCI1 however remains unclear since yeast mutants with a deletion in DCI1 showed no deficiency in utilization of oleate [PMID 10455114]. Later, this pathway was thought to be present in Arabidopsis based on the identification of the Arabidopsis DCI1 [PMID 16040662, 17434787]. No genetics data are available for the Arabidopsis DCI1 thus its physiological role in fatty acid degradation is still unclear. In this pathway, unsaturated fatty acids with cis-double bonds on odd-number carbons (i.e. a double bond on the 9th position in the case of oleate) are converted to cis-5-enoyl-CoA after two rounds of core beta oxidation cycle. Instead of continuing for another round of core beta-oxidation cycle which would yield cis-3-enoyl-CoA to enter fatty acid β-oxidation III (unsaturated, odd number), cis-5-enoyl-CoA once being oxidized to trans-2,cis-5-dienoyl-CoA exits the core beta oxidation. It is converted to trans-3,cis-5-dienoyl-CoA by delta3,delta2-enoyl-CoA isomerase. Trans-3,cis-5-dienoyl-CoA is then converted by the di-isomerase delta3,5-delta2,4-dienoyl-CoA isomerase to trans-2,trans-4-dienoyl-CoA. The latter is further converted to trans-3-enoyl-CoA by 2,4-dienoyl-CoA reductase. Finally, trans-3-enoyl-CoA is converted to trans-2-enoyl-CoA to reenter core beta oxidation for complete degradation.

Reactions in order:
1. a (5Z)-alkan-5-enoyl-CoA + dioxygen => a (2E,5Z)-alka-2,5-dienoyl-CoA + hydrogen peroxide (EC 1.3.3.6; RXN-12518)
   enzyme: fatty-acyl coenzyme A oxidase, encoded by CAL_G009826
2. a (2E,5Z)-alka-2,5-dienoyl-CoA <=> a (3E,5Z)-alka-3,5-dienoyl-CoA (EC 5.3.3.8; RXN-12519)
   no enzyme is linked to this step in the database
3. a (3E,5Z)-alka-3,5-dienoyl-CoA => a (2E,4E)-2,4-dienoyl-CoA (EC 5.3.3.21; RXN-12520)
   enzyme: Delta3,5-Delta2,4-dienoyl-CoA isomerase, encoded by CAL_G004173
4. a (2E,4E)-2,4-dienoyl-CoA + NADPH => a (3E)-3-enoyl-CoA + NADP+ (EC 1.3.1.34; RXN-12521)
   no enzyme is linked to this step in the database
5. a (3E)-3-enoyl-CoA <=> a (2E)-2-enoyl-CoA (EC 5.3.3.8; RXN-7836)
   enzyme: enoyl-CoA isomerase, encoded by CAL_G000704, CAL_G014065, CAL_G009217, CAL_G008766, CAL_G009291, CAL_G012616

Genes (8): CAL_G009826, CAL_G004173, CAL_G000704, CAL_G014065, CAL_G009217, CAL_G008766, CAL_G009291, CAL_G012616
